# Aminobenzoate degradation - Listeria seeligeri
KEGG pathway lsg00627
Organism: Listeria seeligeri (Prokaryotes > Bacteria > Bacilli > Listeria)
Genes are placed on KEGG's reference pathway by orthology. The organism may not use every step.
Class: Metabolism > Xenobiotics biodegradation and metabolism

Reactions
  Benzoyl phosphate => Benzoate. Benzoyl phosphate + H2O <=> Benzoate + Orthophosphate (R01421, EC 3.6.1.7). Catalysed by acylphosphatase: lse_1298.
  Benzamide => Benzoate. Benzamide + H2O <=> Benzoate + Ammonia (R05590, EC 3.5.1.4). Catalysed by amidase: lse_2508.
